One subsystem of 16bestgem Scytosiphon promiscuus MALE, a genome-scale metabolic model of Scytosiphon promiscuus: 6 reactions and 10 genes.

- ATP + pyridoxine -> H+ + ADP + pyridoxine 5'-phosphate in the cytosol. ATP:pyridoxal 5'-phosphotransferase, encoded by S_promiscuus_M_contig50_15072_1.
- dioxygen + pyridoxine 5'-phosphate -> hydrogen peroxide + pyridoxal 5'-phosphate in the cytosol. Pyridoxine 5-phosphate:oxygen oxidoreductase (deaminating), encoded by (S_promiscuus_M_contig15_3260_1 and S_promiscuus_M_contig15_3262_1) or (S_promiscuus_M_contig1_655_1) or (S_promiscuus_M_contig23_6877_1) or (S_promiscuus_M_contig36_11061_1) or (S_promiscuus_M_contig9_19087_1) or (S_promiscuus_M_contig32_10326_1) or (S_promiscuus_M_contig9_19087_1 and S_promiscuus_M_contig36_11061_1).
- ATP + pyridoxamine -> H+ + ADP + pyridoxamine 5'-phosphate in the cytosol. ATP:pyridoxal 5'-phosphotransferase, encoded by S_promiscuus_M_contig50_15072_1.
- dioxygen + H2O + pyridoxamine 5'-phosphate -> pyridoxal 5'-phosphate + ammonium + hydrogen peroxide in the cytosol. Pyridoxamine-5'-phosphate:oxygen oxidoreductase (deaminating), encoded by (S_promiscuus_M_contig32_10326_1) or (S_promiscuus_M_contig9_19087_1) or (S_promiscuus_M_contig1_655_1) or (S_promiscuus_M_contig36_11061_1) or (S_promiscuus_M_contig23_6877_1) or (S_promiscuus_M_contig9_19087_1 and S_promiscuus_M_contig36_11061_1) or (S_promiscuus_M_contig15_3260_1 and S_promiscuus_M_contig15_3262_1).
- NADP+ + pyridoxine <-> H+ + NADPH + pyridoxal in the cytosol. Pyridoxine:NADP+ 4-oxidoreductase, encoded by (S_promiscuus_M_contig1_572_1) or (S_promiscuus_M_contig4_12582_1).
- pyridoxal + ATP -> pyridoxal 5'-phosphate + H+ + ADP in the cytosol. ATP:pyridoxal 5'-phosphotransferase, encoded by S_promiscuus_M_contig50_15072_1.

Subsystem: pyridoxal 5'-phosphate salvage I